A KEGG organism pathway
Organism: Saccharothrix syringae (Prokaryotes > Bacteria > Actinomycetota > Saccharothrix)
Derived from the reference map by orthology, which does not show that the pathway is active here.

[Reaction sequence 1 (genes listed for only part of it)]
(1) Palmitoyl-CoA => trans-Hexadec-2-enoyl-CoA. Palmitoyl-CoA + FAD <=> trans-Hexadec-2-enoyl-CoA + FADH2 (R01279, EC 1.3.3.6, 1.3.8.7, 1.3.8.8). Catalysed by acyl-CoA oxidase: EKG83_34790; acyl-CoA dehydrogenase: EKG83_09195, EKG83_11250, EKG83_23770, EKG83_27335; long-chain-acyl-CoA dehydrogenase: EKG83_38185.
(2) trans-Hexadec-2-enoyl-CoA <=> (S)-3-Hydroxyhexadecanoyl-CoA. (S)-3-Hydroxyhexadecanoyl-CoA <=> trans-Hexadec-2-enoyl-CoA + H2O (R04738, EC 4.2.1.17). Catalysed by enoyl-CoA hydratase: EKG83_40625, EKG83_44275; 3-hydroxyacyl-CoA dehydrogenase / enoyl-CoA hydratase / 3-hydroxybutyryl-CoA epimerase: EKG83_38195.
(3) (S)-3-Hydroxyhexadecanoyl-CoA <=> 3-Oxopalmitoyl-CoA. (S)-3-Hydroxyhexadecanoyl-CoA + NAD+ <=> 3-Oxopalmitoyl-CoA + NADH + H+ (R04737, EC 1.1.1.35). Catalysed by 3-hydroxyacyl-CoA dehydrogenase / enoyl-CoA hydratase / 3-hydroxybutyryl-CoA epimerase: EKG83_38195.
(4) 3-Oxopalmitoyl-CoA <=> Tetradecanoyl-CoA + Acetyl-CoA. Tetradecanoyl-CoA + Acetyl-CoA <=> CoA + 3-Oxopalmitoyl-CoA (R03991, EC 2.3.1.16). Catalysed by acetyl-CoA acyltransferase: EKG83_09050.
(5) Tetradecanoyl-CoA => trans-Tetradec-2-enoyl-CoA. Tetradecanoyl-CoA + FAD <=> trans-Tetradec-2-enoyl-CoA + FADH2 (R03990, EC 1.3.3.6, 1.3.8.7, 1.3.8.8). Catalysed by acyl-CoA oxidase: EKG83_34790; acyl-CoA dehydrogenase: EKG83_09195, EKG83_11250, EKG83_23770, EKG83_27335; long-chain-acyl-CoA dehydrogenase: EKG83_38185.
(6) trans-Tetradec-2-enoyl-CoA <=> (S)-3-Hydroxytetradecanoyl-CoA. (S)-3-Hydroxytetradecanoyl-CoA <=> trans-Tetradec-2-enoyl-CoA + H2O (R04740, EC 4.2.1.17). Catalysed by enoyl-CoA hydratase: EKG83_40625, EKG83_44275; 3-hydroxyacyl-CoA dehydrogenase / enoyl-CoA hydratase / 3-hydroxybutyryl-CoA epimerase: EKG83_38195.
(7) (S)-3-Hydroxytetradecanoyl-CoA <=> 3-Oxotetradecanoyl-CoA. (S)-3-Hydroxytetradecanoyl-CoA + NAD+ <=> 3-Oxotetradecanoyl-CoA + NADH (R04739, EC 1.1.1.35). Catalysed by 3-hydroxyacyl-CoA dehydrogenase / enoyl-CoA hydratase / 3-hydroxybutyryl-CoA epimerase: EKG83_38195.
(8) 3-Oxotetradecanoyl-CoA <=> Lauroyl-CoA + Acetyl-CoA. Lauroyl-CoA + Acetyl-CoA <=> CoA + 3-Oxotetradecanoyl-CoA (R03858, EC 2.3.1.16). Catalysed by acetyl-CoA acyltransferase: EKG83_09050.
(9) Lauroyl-CoA => 2-trans-Dodecenoyl-CoA. Lauroyl-CoA + FAD <=> 2-trans-Dodecenoyl-CoA + FADH2 (R03857, EC 1.3.3.6, 1.3.8.7, 1.3.8.8). Catalysed by acyl-CoA oxidase: EKG83_34790; acyl-CoA dehydrogenase: EKG83_09195, EKG83_11250, EKG83_23770, EKG83_27335; long-chain-acyl-CoA dehydrogenase: EKG83_38185.
(10) 2-trans-Dodecenoyl-CoA <=> (S)-3-Hydroxydodecanoyl-CoA. (S)-3-Hydroxydodecanoyl-CoA <=> 2-trans-Dodecenoyl-CoA + H2O (R04170, EC 4.2.1.17). Catalysed by enoyl-CoA hydratase: EKG83_40625, EKG83_44275; 3-hydroxyacyl-CoA dehydrogenase / enoyl-CoA hydratase / 3-hydroxybutyryl-CoA epimerase: EKG83_38195.
(11) (S)-3-Hydroxydodecanoyl-CoA <=> 3-Oxododecanoyl-CoA. (S)-3-Hydroxydodecanoyl-CoA + NAD+ <=> 3-Oxododecanoyl-CoA + NADH + H+ (R04741, EC 1.1.1.35). Catalysed by 3-hydroxyacyl-CoA dehydrogenase / enoyl-CoA hydratase / 3-hydroxybutyryl-CoA epimerase: EKG83_38195.
(12) 3-Oxododecanoyl-CoA <=> Decanoyl-CoA + Acetyl-CoA. Decanoyl-CoA + Acetyl-CoA <=> CoA + 3-Oxododecanoyl-CoA (R04742, EC 2.3.1.16). Catalysed by acetyl-CoA acyltransferase: EKG83_09050.
(13) Decanoyl-CoA => trans-Dec-2-enoyl-CoA. Decanoyl-CoA + FAD <=> trans-Dec-2-enoyl-CoA + FADH2 (R04754, EC 1.3.3.6, 1.3.8.7, 1.3.8.8). Catalysed by acyl-CoA oxidase: EKG83_34790; acyl-CoA dehydrogenase: EKG83_09195, EKG83_11250, EKG83_23770, EKG83_27335; long-chain-acyl-CoA dehydrogenase: EKG83_38185.
(14) trans-Dec-2-enoyl-CoA <=> (S)-Hydroxydecanoyl-CoA. (S)-Hydroxydecanoyl-CoA <=> trans-Dec-2-enoyl-CoA + H2O (R04744, EC 4.2.1.17). Catalysed by enoyl-CoA hydratase: EKG83_40625, EKG83_44275; 3-hydroxyacyl-CoA dehydrogenase / enoyl-CoA hydratase / 3-hydroxybutyryl-CoA epimerase: EKG83_38195.
(15) (S)-Hydroxydecanoyl-CoA <=> 3-Oxodecanoyl-CoA. Reaction R04743. No gene is listed for this step.
(16) 3-Oxodecanoyl-CoA <=> Octanoyl-CoA + Acetyl-CoA. Octanoyl-CoA + Acetyl-CoA <=> CoA + 3-Oxodecanoyl-CoA (R03778, EC 2.3.1.16). Catalysed by acetyl-CoA acyltransferase: EKG83_09050.
(17) Octanoyl-CoA => trans-Oct-2-enoyl-CoA. Octanoyl-CoA + FAD <=> trans-Oct-2-enoyl-CoA + FADH2 (R03777, EC 1.3.3.6, 1.3.8.7, 1.3.8.8). Catalysed by acyl-CoA oxidase: EKG83_34790; acyl-CoA dehydrogenase: EKG83_09195, EKG83_11250, EKG83_23770, EKG83_27335; long-chain-acyl-CoA dehydrogenase: EKG83_38185.
(18) trans-Oct-2-enoyl-CoA <=> (S)-3-Hydroxyoctanoyl-CoA. (S)-3-Hydroxyoctanoyl-CoA <=> trans-Oct-2-enoyl-CoA + H2O (R04746, EC 4.2.1.17). Catalysed by enoyl-CoA hydratase: EKG83_40625, EKG83_44275; 3-hydroxyacyl-CoA dehydrogenase / enoyl-CoA hydratase / 3-hydroxybutyryl-CoA epimerase: EKG83_38195.
(19) (S)-3-Hydroxyoctanoyl-CoA <=> 3-Oxooctanoyl-CoA. (S)-3-Hydroxyoctanoyl-CoA + NAD+ <=> 3-Oxooctanoyl-CoA + NADH + H+ (R04745, EC 1.1.1.35). Catalysed by 3-hydroxyacyl-CoA dehydrogenase / enoyl-CoA hydratase / 3-hydroxybutyryl-CoA epimerase: EKG83_38195.
(20) 3-Oxooctanoyl-CoA <=> Hexanoyl-CoA + Acetyl-CoA. Hexanoyl-CoA + Acetyl-CoA <=> CoA + 3-Oxooctanoyl-CoA (R04747, EC 2.3.1.16). Catalysed by acetyl-CoA acyltransferase: EKG83_09050.
(21) Hexanoyl-CoA => trans-Hex-2-enoyl-CoA. Hexanoyl-CoA + FAD <=> trans-Hex-2-enoyl-CoA + FADH2 (R04751, EC 1.3.3.6, 1.3.8.7, 1.3.8.8). Catalysed by acyl-CoA oxidase: EKG83_34790; acyl-CoA dehydrogenase: EKG83_09195, EKG83_11250, EKG83_23770, EKG83_27335; long-chain-acyl-CoA dehydrogenase: EKG83_38185.
(22) trans-Hex-2-enoyl-CoA <=> (S)-Hydroxyhexanoyl-CoA. (S)-Hydroxyhexanoyl-CoA <=> trans-Hex-2-enoyl-CoA + H2O (R04749, EC 4.2.1.17). Catalysed by enoyl-CoA hydratase: EKG83_40625, EKG83_44275; 3-hydroxyacyl-CoA dehydrogenase / enoyl-CoA hydratase / 3-hydroxybutyryl-CoA epimerase: EKG83_38195.
(23) (S)-Hydroxyhexanoyl-CoA <=> 3-Oxohexanoyl-CoA. (S)-Hydroxyhexanoyl-CoA + NAD+ <=> 3-Oxohexanoyl-CoA + NADH + H+ (R04748, EC 1.1.1.35). Catalysed by 3-hydroxyacyl-CoA dehydrogenase / enoyl-CoA hydratase / 3-hydroxybutyryl-CoA epimerase: EKG83_38195.
(24) 3-Oxohexanoyl-CoA <=> Butanoyl-CoA + Acetyl-CoA. Acetyl-CoA + Butanoyl-CoA <=> CoA + 3-Oxohexanoyl-CoA (R01177, EC 2.3.1.16, 2.3.1.9). Catalysed by acetyl-CoA C-acetyltransferase: EKG83_03670, EKG83_09470, EKG83_21895, EKG83_38190, EKG83_40825, EKG83_45945; acetyl-CoA acyltransferase: EKG83_09050.
(25) Butanoyl-CoA => Crotonoyl-CoA. Butanoyl-CoA + FAD <=> FADH2 + Crotonoyl-CoA (R01175, EC 1.3.3.6, 1.3.8.7). Catalysed by acyl-CoA oxidase: EKG83_34790; acyl-CoA dehydrogenase: EKG83_09195, EKG83_11250, EKG83_23770, EKG83_27335.
(26) Crotonoyl-CoA <=> (S)-3-Hydroxybutanoyl-CoA. (S)-3-Hydroxybutanoyl-CoA <=> Crotonoyl-CoA + H2O (R03026, EC 4.2.1.17). Catalysed by enoyl-CoA hydratase: EKG83_40625, EKG83_44275; 3-hydroxyacyl-CoA dehydrogenase / enoyl-CoA hydratase / 3-hydroxybutyryl-CoA epimerase: EKG83_38195.
(27) (S)-3-Hydroxybutanoyl-CoA <=> Acetoacetyl-CoA. (S)-3-Hydroxybutanoyl-CoA + NAD+ <=> Acetoacetyl-CoA + NADH + H+ (R01975, EC 1.1.1.35). Catalysed by 3-hydroxyacyl-CoA dehydrogenase / enoyl-CoA hydratase / 3-hydroxybutyryl-CoA epimerase: EKG83_38195.
(28) Acetoacetyl-CoA <=> Acetyl-CoA. 2 Acetyl-CoA <=> CoA + Acetoacetyl-CoA (R00238, EC 2.3.1.16, 2.3.1.9). Catalysed by acetyl-CoA C-acetyltransferase: EKG83_03670, EKG83_09470, EKG83_21895, EKG83_38190, EKG83_40825, EKG83_45945; acetyl-CoA acyltransferase: EKG83_09050.

[Further reactions]
Hexadecanoic acid <=> Palmitoyl-CoA. ATP + Hexadecanoic acid + CoA <=> AMP + Palmitoyl-CoA + Diphosphate (R01280, EC 6.2.1.3). Catalysed by long-chain-fatty-acid---CoA ligase: EKG83_08055, EKG83_36280, EKG83_37090, EKG83_44650.
(S)-3-Hydroxybutanoyl-CoA <=> (R)-3-Hydroxybutanoyl-CoA (R03276, EC 5.1.2.3). Catalysed by 3-hydroxyacyl-CoA dehydrogenase / enoyl-CoA hydratase / 3-hydroxybutyryl-CoA epimerase: EKG83_38195.
Primary alcohol <=> Aldehyde. Primary alcohol + NAD+ <=> Aldehyde + NADH + H+ (R00623, EC 1.1.1.1). Catalysed by alcohol dehydrogenase, propanol-preferring: EKG83_28935.
Aldehyde <=> Fatty acid. Aldehyde + NAD+ + H2O <=> Fatty acid + NADH + H+ (R00631, EC 1.2.1.3). Catalysed by aldehyde dehydrogenase (NAD+): EKG83_06670, EKG83_42925.
Oxidized rubredoxin => Reduced rubredoxin. 2 Reduced rubredoxin + NAD+ + H+ <=> 2 Oxidized rubredoxin + NADH (R02000, EC 1.18.1.3). Catalysed by 3-phenylpropionate/trans-cinnamate dioxygenase ferredoxin reductase component: EKG83_16085, EKG83_27265.

[Compounds on the reference map, across all species]
CoA; Acetyl-CoA; Aldehyde; Butanoyl-CoA; Palmitoyl-CoA; Fatty acid; Primary alcohol; Acyl-carrier protein; Hexadecanoic acid; Acetoacetyl-CoA; Reduced rubredoxin; Oxidized rubredoxin; Glutarate; Hexadecanal; Glutaryl-CoA; Long-chain fatty acid; 1-Hexadecanol; Crotonoyl-CoA; (S)-3-Hydroxybutanoyl-CoA; Alkane; Lauroyl-CoA; Octanoyl-CoA; Tetradecanoyl-CoA; L-Palmitoylcarnitine; 2-trans-Dodecenoyl-CoA; omega-Hydroxy fatty acid; (R)-3-Hydroxybutanoyl-CoA; alpha-Hydroxy fatty acid; (S)-3-Hydroxyhexadecanoyl-CoA; 3-Oxopalmitoyl-CoA; (S)-3-Hydroxytetradecanoyl-CoA; 3-Oxotetradecanoyl-CoA; (S)-3-Hydroxydodecanoyl-CoA; 3-Oxododecanoyl-CoA; (S)-Hydroxydecanoyl-CoA; 3-Oxodecanoyl-CoA; (S)-3-Hydroxyoctanoyl-CoA; 3-Oxooctanoyl-CoA; (S)-Hydroxyhexanoyl-CoA; 3-Oxohexanoyl-CoA; Hexanoyl-CoA; trans-Hex-2-enoyl-CoA; trans-Hexadec-2-enoyl-CoA; trans-Tetradec-2-enoyl-CoA; Decanoyl-CoA; trans-Dec-2-enoyl-CoA; trans-Oct-2-enoyl-CoA; trans,cis-Lauro-2,6-dienoyl-CoA; cis,cis-3,6-Dodecadienoyl-CoA; Long-chain acyl-[acyl-carrier protein]

The pathway described above: Fatty acid degradation - Saccharothrix syringae
KEGG pathway ssyi00071
Class: Metabolism > Lipid metabolism

[Modules complete in this genome]
beta-Oxidation, acyl-CoA synthesis (M00086)
beta-Oxidation (M00087)

[Related pathways]
Citrate cycle (TCA cycle); Fatty acid biosynthesis; Glycerolipid metabolism; Glyoxylate and dicarboxylate metabolism; Butanoate metabolism
